Organism: Utricularia gibba
Source: MapMan bin assignment (PLAZA 5.0)

Genes assigned to this bin (1):
- unitig_37.g12072

MapMan bin: Carbohydrate metabolism > nucleotide sugar biosynthesis > UDP-N-acetylglucosamine biosynthesis > salvage biosynthesis > N-acetylglucosamine kinase
Identifier: 3.13.9.2.1
Parent bin: Carbohydrate metabolism > nucleotide sugar biosynthesis > UDP-N-acetylglucosamine biosynthesis > salvage biosynthesis
